ecModel_batch (Yeast-Species-GEMs, ec_Saccharomyces_cerevisiae_GEM): Longevity regulating pathway - multiple species
Organism: Saccharomyces cerevisiae S288C
10 reactions and 9 genes.

- ATP + 8.1699e-06 prot_P08678 → 3',5'-cyclic AMP + diphosphate in the cytoplasm. adenylate cyclase (No1), encoded by CYR1.
- 2 hydrogen peroxide + 2.2222e-09 prot_P06115 → 2 H2O + oxygen in the cytoplasm. catalase (No1), encoded by CTT1.
- 2 hydrogen peroxide [peroxisome] + 2.2222e-09 prot_P15202 [cytoplasm] → 2 H2O [peroxisome] + oxygen [peroxisome]. catalase (No1), encoded by CTA1.
- H2O + NAD → pmet_r_0767 in the nucleus. NAD nucleosidase nuclear (arm), encoded by SIR2 or HST4 or HST1 or HST3 or HST2.
- pmet_r_0767 [nucleus] + 1.7253e-06 prot_P06700 [cytoplasm] → ADP-ribose [nucleus] + H+ [nucleus] + nicotinamide [nucleus]. NAD nucleosidase nuclear (No1), encoded by SIR2.
- pmet_r_0767 [nucleus] + 1.7253e-06 prot_P53688 [cytoplasm] → ADP-ribose [nucleus] + H+ [nucleus] + nicotinamide [nucleus]. NAD nucleosidase nuclear (No2), encoded by HST4.
- pmet_r_0767 [nucleus] + 1.7253e-06 prot_P53685 [cytoplasm] → ADP-ribose [nucleus] + H+ [nucleus] + nicotinamide [nucleus]. NAD nucleosidase nuclear (No3), encoded by HST1.
- pmet_r_0767 [nucleus] + 1.7253e-06 prot_P53687 [cytoplasm] → ADP-ribose [nucleus] + H+ [nucleus] + nicotinamide [nucleus]. NAD nucleosidase nuclear (No4), encoded by HST3.
- pmet_r_0767 [nucleus] + 1.7253e-06 prot_P53686 [cytoplasm] → ADP-ribose [nucleus] + H+ [nucleus] + nicotinamide [nucleus]. NAD nucleosidase nuclear (No5), encoded by HST2.
- H2O + nicotinamide + 7.3099e-05 prot_P53184 → ammonium + nicotinate in the cytoplasm. nicotinamidase (No1), encoded by PNC1.

Genes: CYR1, CTT1, CTA1, SIR2, HST4, HST1, HST3, HST2, PNC1